Organism: Lichenihabitans psoromatis PAMC 29148, genome GCF_004323635.1 (Alphaproteobacteria); 6 of 8 orthologous groups of one pathway present.

- PlsC, 1-acyl-sn-glycerol-3-phosphate acyltransferase (COG0204; EC 2.3.1.51): EY713_RS05025 (WP_131113847.1, 243 aa), EY713_RS06850 (WP_131114155.1, 258 aa), EY713_RS20050 (WP_131118529.1, 297 aa)
  a 1-acyl-sn-glycero-3-phosphate + an acyl-CoA = a 1,2-diacyl-sn-glycero-3-phosphate + CoA
- CdsA, CDP-diglyceride synthetase (COG0575; EC 2.7.7.41): EY713_RS18260 (WP_245572780.1, 263 aa)
  a 1,2-diacyl-sn-glycero-3-phosphate + CTP + H(+) = a CDP-1,2-diacyl-sn-glycerol + diphosphate
- Cls, Phosphatidylserine/phosphatidylglycerophosphate/cardiolipin synthase (COG1502; EC 2.7.8.8): EY713_RS12740 (WP_165491119.1, 573 aa)
  a CDP-1,2-diacyl-sn-glycerol + L-serine = a 1,2-diacyl-sn-glycero-3-phospho-L-serine + CMP + H(+)
- Psd, Phosphatidylserine decarboxylase (COG0688; EC 4.1.1.65): EY713_RS17420 (WP_131117269.1, 232 aa)
  a 1,2-diacyl-sn-glycero-3-phospho-L-serine + H(+) = a 1,2-diacyl-sn-glycero-3-phosphoethanolamine + CO2
- PgsA, Phosphatidylglycerophosphate synthase (COG0558; EC 2.7.8.5): EY713_RS06215 (WP_170314102.1, 196 aa), EY713_RS08630 (WP_131114432.1, 222 aa), EY713_RS17095 (WP_131117114.1, 183 aa)
  a CDP-1,2-diacyl-sn-glycerol + sn-glycerol 3-phosphate = a 1,2-diacyl-sn-glycero-3-phospho-(1'-sn-glycero-3'-phosphate) + CMP + H(+)
- PgpB, Membrane-associated phospholipid phosphatase (COG0671; EC 3.1.3.27): EY713_RS11035 (WP_165491096.1, 1122 aa), EY713_RS12475 (WP_131115302.1, 217 aa), EY713_RS15455 (WP_131116326.1, 260 aa), EY713_RS19685 (WP_131118404.1, 235 aa), EY713_RS19935 (WP_131118488.1, 1069 aa)
  a 1,2-diacyl-sn-glycero-3-phospho-(1'-sn-glycero-3'-phosphate) + H2O = a 1,2-diacyl-sn-glycero-3-phospho-(1'-sn-glycerol) + phosphate
Not found in this genome: PlsB (COG2937), PgpA (COG1267)

Pathway or system: Phospholipid biosynthesis.
